Organism: Micromonospora arborensis. Proteins placed by automatic annotation (unreviewed entries).

Sub-pathway: 5-aminolevulinate from L-glutamyl-tRNA(Glu)
Step 1 of 2: glutamyl-tRNA reductase (EC 1.2.1.70). Genes: hemA (C7C45_09340, A0A318NRA5)
  (S)-4-amino-5-oxopentanoate + tRNA(Glu) + NADP(+) = L-glutamyl-tRNA(Glu) + NADPH + H(+) [RHEA:12344]
Step 2 of 2: glutamate-1-semialdehyde 2,1-aminomutase (EC 5.4.3.8). Genes: hemL (C7C45_26995, A0A318NC72)
  (S)-4-amino-5-oxopentanoate = 5-aminolevulinate [RHEA:14265]

Sub-pathway: coproporphyrinogen-III from 5-aminolevulinate
Step 1 of 4: porphobilinogen synthase (EC 4.2.1.24). Genes: C7C45_09325 (A0A318NMC0)
  2 5-aminolevulinate = porphobilinogen + 2 H2O + H(+) [RHEA:24064]
Step 4 of 4: uroporphyrinogen decarboxylase (EC 4.1.1.37). Genes: hemE (C7C45_10300, A0A318NL59)
  uroporphyrinogen III + 4 H(+) = coproporphyrinogen III + 4 CO2 [RHEA:19865]

Pathway: protoporphyrin-IX biosynthesis (porphyrin-containing compound metabolism) in Micromonospora arborensis.
